Path2Models BMID000000141105: Isoquinoline alkaloid biosynthesis
Organism: Trichophyton verrucosum (strain HKI 0517)
5 reactions and 7 genes.
The model assigns no subsystems; reactions are grouped by the KEGG pathway of their KEGG reaction, so a group may be only a fragment of its pathway. Arrows are two-way because the pipeline did not curate directions.

- 2-oxoglutarate + L-tyrosine zwitterion ⇌ 3-(4-hydroxyphenyl)pyruvate + L-glutamate in the intracellular. L-tyrosine:2-oxoglutarate aminotransferase (EC 2.6.1.1, 2.6.1.5, 2.6.1.57, 2.6.1.9), encoded by TRV_00012 or TRV_05008 or TRV_07830 or TRV_00928.
- H(+) + H2O + dioxygen + L-tyrosine zwitterion ⇌ H(+) + NH4(+) + 3-(4-hydroxyphenyl)pyruvate + hydrogen peroxide in the intracellular. L-Tyrosine:oxygen oxidoreductase (deaminating) (EC 1.4.3.2), encoded by TRV_00012 or TRV_00928 or TRV_05008 or TRV_07830.
- H2O + dopamine + dioxygen ⇌ 3,4-dihydroxyphenylacetaldehyde + NH4(+) + hydrogen peroxide in the intracellular. 4-(2-Aminoethyl)-1,2-benzenediol:oxygen oxidoreductase(deaminating)(flavin-containing) (EC 1.4.3.21, 1.4.3.4, 1.4.3.6, 1.4.9.2), encoded by TRV_05381 or TRV_07431.
- H(+) + L-dopa zwitterion ⇌ CO(2) + dopamine in the intracellular. 3,4-Dihydroxy-L-phenylalanine carboxy-lyase (EC 4.1.1.25, 4.1.1.28), encoded by TRV_07554.
- H(+) + L-tyrosine zwitterion ⇌ CO(2) + tyramine in the intracellular. L-tyrosine carboxy-lyase (tyramine-forming) (EC 4.1.1.25, 4.1.1.28), encoded by TRV_07554.

Genes: TRV_00012, TRV_05008, TRV_07830, TRV_00928, TRV_07554, TRV_05381, TRV_07431